Multi-process regulation > Rop-GTPase regulatory system > RopGEF guanine nucleotide exchange factor activities > exchange factor (PRONE)
Marchantia polymorpha, MapMan bin assignment (PLAZA 5.0)

Identifier: 27.4.3.1
Parent bin: Multi-process regulation > Rop-GTPase regulatory system > RopGEF guanine nucleotide exchange factor activities

Genes assigned to this bin (1):
- Mapoly0171s0028
